Organism: Rattus norvegicus (translated from human by orthology)
Evidence: text mining, prediction, high-throughput screens or automatic expansion of pathway diagrams; not curated as such by hand

Text-mined or predicted regulation:
- Prdm14 regulates transcription of [this gene product] [PAZAR, DoRothEA confidence D; PMID 20953172]
- Transcription factors without a cited paper, each regulates transcription of [this gene product]: A0A8I5ZMQ8, Egr1, Esr1, Foxa1, Gata2, Hnf4a, Tfap2c [PAZAR, DoRothEA confidence D]

Target: Slc6a11
Identifier: P31647
Protein name: Sodium- and chloride-dependent GABA transporter 3